Clusters of the STRING functional association network
Organism: Cajanus cajan

Mixed, incl. Zinc-ribbon, and Aminopeptidase P: KK1_029744, KK1_027546, KK1_026311, KK1_012391, KK1_022229, KK1_022427, KK1_008457, KK1_010477, KK1_010884, KK1_047030
Reverse transcriptase-like: KK1_036994, KK1_035117, KK1_034264, KK1_032422, KK1_002352, KK1_012462, KK1_012648, KK1_010560, KK1_048577, KK1_049633
Reverse transcriptase-like: KK1_035117, KK1_002352, KK1_012648, KK1_048577, KK1_049633
Mixed, incl. Zinc-ribbon, and B3 domain-containing transcription factor LEC2-like: KK1_029744, KK1_012391, KK1_022427, KK1_010884, KK1_047030
Reverse transcriptase-like: KK1_042571, KK1_041477, KK1_036583, KK1_036068, KK1_033220, KK1_030085, KK1_026271, KK1_002905, KK1_003494, KK1_003797, KK1_023237, KK1_023738, KK1_016375, KK1_016685, KK1_018065, KK1_010933, KK1_006079
Reverse transcriptase-like: KK1_042571, KK1_041477, KK1_036068, KK1_033220, KK1_030085, KK1_002905, KK1_003494, KK1_003797, KK1_023237, KK1_016375, KK1_016685, KK1_018065
Reverse transcriptase-like: KK1_042571, KK1_030085, KK1_003494, KK1_003797, KK1_016375, KK1_018065
Reverse transcriptase-like: KK1_047430, KK1_047432, KK1_047351, KK1_044676, KK1_044367, KK1_044126, KK1_043910, KK1_042651, KK1_038396, KK1_038380, KK1_036802, KK1_035526, KK1_034603, KK1_032270, KK1_031503, KK1_030383, KK1_027568, KK1_025583, KK1_024689, KK1_024405, KK1_001283, KK1_001443, KK1_002159, KK1_014877, KK1_023369, KK1_023440, KK1_008469, KK1_008680, KK1_005206, KK1_008238, KK1_020326, KK1_047859
Reverse transcriptase-like: KK1_047430, KK1_047432, KK1_043910, KK1_042651, KK1_038396, KK1_038380, KK1_036802, KK1_035526, KK1_032270, KK1_031503, KK1_030383, KK1_027568, KK1_001283, KK1_014877, KK1_008469, KK1_008680, KK1_008238, KK1_020326, KK1_047859
Reverse transcriptase-like: KK1_047430, KK1_047432, KK1_042651, KK1_036802, KK1_035526, KK1_032270, KK1_031503, KK1_027568, KK1_014877, KK1_008469, KK1_008680, KK1_008238, KK1_020326, KK1_047859
Reverse transcriptase-like: KK1_035526, KK1_031503, KK1_027568, KK1_014877, KK1_008469, KK1_047859
Reverse transcriptase-like: KK1_047432, KK1_042651, KK1_036802, KK1_032270, KK1_008680
Reverse transcriptase-like: KK1_047351, KK1_044676, KK1_044367, KK1_044126, KK1_025583, KK1_001443, KK1_002159, KK1_023369, KK1_023440, KK1_005206
Reverse transcriptase-like: KK1_047351, KK1_044676, KK1_025583, KK1_001443, KK1_005206
Reverse transcriptase-like: KK1_039775, KK1_037107, KK1_035114, KK1_035075, KK1_011169
Tyrosinase copper-binding domain, and Reverse transcriptase-like: KK1_045948, KK1_040626, KK1_038150, KK1_029223, KK1_027950
Reverse transcriptase-like: KK1_048323, KK1_045594, KK1_045491, KK1_043717, KK1_043556, KK1_043107, KK1_042591, KK1_041762, KK1_040907, KK1_038634, KK1_036244, KK1_034501, KK1_034489, KK1_033732, KK1_029396, KK1_029052, KK1_028686, KK1_027553, KK1_000518, KK1_000844, KK1_001129, KK1_001341, KK1_003117, KK1_004166, KK1_016888, KK1_018009, KK1_011698, KK1_021585, KK1_009266, KK1_009706, KK1_006484, KK1_006432, KK1_048672, KK1_049831, KK1_046160, KK1_049278
Reverse transcriptase-like: KK1_048323, KK1_045594, KK1_045491, KK1_043717, KK1_043556, KK1_043107, KK1_042591, KK1_041762, KK1_040907, KK1_038634, KK1_036244, KK1_033732, KK1_029052, KK1_028686, KK1_027553, KK1_000844, KK1_001129, KK1_001341, KK1_003117, KK1_004166, KK1_016888, KK1_018009, KK1_011698, KK1_021585, KK1_009266, KK1_009706, KK1_006484, KK1_006432, KK1_048672, KK1_049831, KK1_049278
Reverse transcriptase-like: KK1_048323, KK1_045594, KK1_045491, KK1_043717, KK1_043556, KK1_043107, KK1_042591, KK1_041762, KK1_040907, KK1_033732, KK1_029052, KK1_028686, KK1_000844, KK1_001129, KK1_001341, KK1_003117, KK1_004166, KK1_016888, KK1_018009, KK1_011698, KK1_021585, KK1_009706, KK1_006432, KK1_048672, KK1_049831, KK1_049278
Reverse transcriptase-like: KK1_048323, KK1_045594, KK1_045491, KK1_043717, KK1_043556, KK1_043107, KK1_042591, KK1_041762, KK1_033732, KK1_028686, KK1_000844, KK1_001341, KK1_016888, KK1_018009, KK1_021585, KK1_009706, KK1_006432, KK1_048672, KK1_049831, KK1_049278
Reverse transcriptase-like: KK1_048323, KK1_045594, KK1_045491, KK1_043717, KK1_043556, KK1_043107, KK1_041762, KK1_028686, KK1_001341, KK1_016888, KK1_018009, KK1_021585, KK1_009706, KK1_048672, KK1_049278
Reverse transcriptase-like: KK1_048323, KK1_045594, KK1_045491, KK1_043717, KK1_043556, KK1_041762, KK1_028686, KK1_001341, KK1_021585, KK1_009706
Reverse transcriptase-like: KK1_048323, KK1_043717, KK1_043556, KK1_028686, KK1_009706
Animal organ development: KK1_042927, KK1_042570, KK1_042159, KK1_042032, KK1_041985, KK1_041847, KK1_040785, KK1_040448, KK1_039790, KK1_039766, KK1_039253, KK1_038159, KK1_036990, KK1_036525, KK1_036521, KK1_035768, KK1_035703, KK1_035339, KK1_034616, KK1_034554, KK1_034234, KK1_033163, KK1_032959, KK1_031670, KK1_031686, KK1_031579, KK1_031170, KK1_031007, KK1_029741, KK1_029582, KK1_028228, KK1_028051, KK1_027534, KK1_027391, KK1_000628, KK1_001044, KK1_001697, KK1_002076, KK1_002774, KK1_002864, KK1_003376, KK1_004165, KK1_004255, KK1_018297, KK1_011524, KK1_011585, KK1_021587, KK1_008822, KK1_009944, KK1_005042, KK1_005076, KK1_005472, KK1_007156, KK1_007389, KK1_007538, KK1_021178, KK1_049093, KK1_048853, KK1_045238, KK1_048259
Mostly uncharacterized, incl. Predicted membrane protein, and Fatty acid desaturase: KK1_040165, KK1_038801, KK1_038512, KK1_035907, KK1_026400, KK1_026399, KK1_002725, KK1_003457, KK1_011486, KK1_013235, KK1_007092
Animal organ development: KK1_042927, KK1_042570, KK1_042159, KK1_042032, KK1_041985, KK1_041847, KK1_040785, KK1_039790, KK1_039766, KK1_039253, KK1_036990, KK1_036525, KK1_036521, KK1_035768, KK1_035339, KK1_034554, KK1_034234, KK1_033163, KK1_032959, KK1_031670, KK1_031686, KK1_031579, KK1_031170, KK1_031007, KK1_029741, KK1_029582, KK1_028228, KK1_028051, KK1_027534, KK1_027391, KK1_000628, KK1_001044, KK1_001697, KK1_002076, KK1_002774, KK1_002864, KK1_004165, KK1_004255, KK1_018297, KK1_011524, KK1_011585, KK1_021587, KK1_008822, KK1_009944, KK1_005042, KK1_005076, KK1_005472, KK1_007156, KK1_007389, KK1_007538, KK1_021178, KK1_049093, KK1_048853, KK1_045238, KK1_048259
Animal organ development: KK1_042927, KK1_042570, KK1_042159, KK1_042032, KK1_041847, KK1_040785, KK1_039790, KK1_039766, KK1_036525, KK1_036521, KK1_035768, KK1_035339, KK1_034554, KK1_034234, KK1_033163, KK1_031670, KK1_031686, KK1_031170, KK1_031007, KK1_029741, KK1_029582, KK1_028228, KK1_028051, KK1_027534, KK1_027391, KK1_000628, KK1_001044, KK1_001697, KK1_002076, KK1_002774, KK1_002864, KK1_004165, KK1_004255, KK1_018297, KK1_011524, KK1_011585, KK1_021587, KK1_008822, KK1_009944, KK1_005042, KK1_005076, KK1_005472, KK1_007156, KK1_007389, KK1_007538, KK1_021178, KK1_049093, KK1_048853, KK1_045238, KK1_048259
Animal organ development: KK1_042927, KK1_042570, KK1_042159, KK1_042032, KK1_041847, KK1_040785, KK1_036525, KK1_035768, KK1_035339, KK1_034554, KK1_034234, KK1_033163, KK1_031670, KK1_031686, KK1_031170, KK1_029741, KK1_029582, KK1_028228, KK1_028051, KK1_027534, KK1_027391, KK1_000628, KK1_001044, KK1_001697, KK1_002076, KK1_002774, KK1_002864, KK1_004165, KK1_004255, KK1_018297, KK1_011585, KK1_021587, KK1_008822, KK1_009944, KK1_005042, KK1_005076, KK1_005472, KK1_007156, KK1_007389, KK1_007538, KK1_021178, KK1_049093, KK1_048853, KK1_045238, KK1_048259
Animal organ development: KK1_042927, KK1_042570, KK1_042159, KK1_042032, KK1_041847, KK1_040785, KK1_036525, KK1_035768, KK1_034554, KK1_034234, KK1_033163, KK1_031670, KK1_031686, KK1_029741, KK1_029582, KK1_028228, KK1_027534, KK1_027391, KK1_000628, KK1_001044, KK1_001697, KK1_002076, KK1_002774, KK1_002864, KK1_004165, KK1_004255, KK1_018297, KK1_011585, KK1_021587, KK1_008822, KK1_009944, KK1_005042, KK1_005076, KK1_005472, KK1_007156, KK1_021178, KK1_049093, KK1_048853, KK1_045238, KK1_048259
Animal organ development: KK1_042927, KK1_042570, KK1_042159, KK1_042032, KK1_041847, KK1_040785, KK1_036525, KK1_034554, KK1_034234, KK1_033163, KK1_031670, KK1_031686, KK1_029741, KK1_029582, KK1_028228, KK1_027534, KK1_027391, KK1_001044, KK1_001697, KK1_002076, KK1_002774, KK1_004255, KK1_018297, KK1_021587, KK1_008822, KK1_009944, KK1_005042, KK1_005076, KK1_005472, KK1_007156, KK1_021178, KK1_049093, KK1_048853, KK1_045238, KK1_048259
Animal organ development: KK1_042927, KK1_042570, KK1_042159, KK1_042032, KK1_041847, KK1_040785, KK1_034554, KK1_034234, KK1_033163, KK1_029741, KK1_029582, KK1_028228, KK1_027534, KK1_027391, KK1_001044, KK1_001697, KK1_002076, KK1_002774, KK1_004255, KK1_018297, KK1_021587, KK1_008822, KK1_009944, KK1_005042, KK1_005076, KK1_007156, KK1_021178, KK1_049093, KK1_045238, KK1_048259
Mixed, incl. Methyltransferase domain, and Zinc-ribbon: KK1_035907, KK1_026399, KK1_002725, KK1_003457, KK1_013235
Animal organ development: KK1_042927, KK1_042570, KK1_042159, KK1_042032, KK1_041847, KK1_040785, KK1_034234, KK1_033163, KK1_029741, KK1_029582, KK1_028228, KK1_027391, KK1_001044, KK1_002076, KK1_002774, KK1_018297, KK1_021587, KK1_009944, KK1_005042, KK1_005076, KK1_007156, KK1_021178, KK1_049093, KK1_045238, KK1_048259
Animal organ development: KK1_042927, KK1_042570, KK1_042159, KK1_042032, KK1_040785, KK1_034234, KK1_033163, KK1_029741, KK1_027391, KK1_001044, KK1_002774, KK1_018297, KK1_021587, KK1_009944, KK1_005042, KK1_005076, KK1_007156, KK1_021178, KK1_049093, KK1_045238
Animal organ development: KK1_042927, KK1_042570, KK1_042032, KK1_040785, KK1_034234, KK1_033163, KK1_027391, KK1_001044, KK1_018297, KK1_021587, KK1_009944, KK1_005042, KK1_005076, KK1_007156, KK1_021178
Animal organ development: KK1_042927, KK1_042570, KK1_042032, KK1_034234, KK1_027391, KK1_001044, KK1_018297, KK1_021587, KK1_009944, KK1_007156
Mixed, incl. Positive regulation of DNA repair, and Putative gypsy type transposon: KK1_042927, KK1_027391, KK1_018297, KK1_021587, KK1_009944
Tryptophan biosynthetic process, and Histidine metabolic process: KK1_046951, KK1_040643, KK1_039528, KK1_036818, KK1_036715, KK1_034723, KK1_028598, KK1_027665, KK1_026592, KK1_026090, KK1_000352, KK1_000353, KK1_000986, KK1_001133, KK1_001142, KK1_002734, KK1_002746, KK1_002733, KK1_003568, KK1_003640, KK1_023273, KK1_023360, KK1_023661, KK1_016586, KK1_017771, KK1_018170, KK1_008417, KK1_010636, KK1_005740, KK1_007723, KK1_050337, KK1_050343, KK1_050227, KK1_050222, KK1_050621, KK1_050016
Tryptophan biosynthetic process, and O-succinylbenzoate synthase activity: KK1_046951, KK1_036715, KK1_027665, KK1_026592, KK1_000352, KK1_000353, KK1_000986, KK1_001133, KK1_001142, KK1_002734, KK1_002746, KK1_002733, KK1_003568, KK1_023273, KK1_023360, KK1_023661, KK1_008417, KK1_010636, KK1_005740, KK1_050343, KK1_050227, KK1_050222
Tryptophan biosynthetic process: KK1_046951, KK1_027665, KK1_026592, KK1_000986, KK1_001142, KK1_002734, KK1_002733, KK1_023273, KK1_023360, KK1_023661, KK1_008417, KK1_005740, KK1_050343, KK1_050227
